Organism: Ferrimonas aestuarii. Proteins placed by automatic annotation (unreviewed entries).

Member: glycerol-3-phosphate dehydrogenase [NAD(P)(+)] (EC 1.1.1.94); glycerol-3-phosphate dehydrogenase (NAD(+)) (EC 1.1.1.8). Genes: gpsA (FCL42_10780, A0A4U1BP22)
  sn-glycerol 3-phosphate + NAD(+) = dihydroxyacetone phosphate + NADH + H(+) [RHEA:11092]
  sn-glycerol 3-phosphate + NADP(+) = dihydroxyacetone phosphate + NADPH + H(+) [RHEA:11096]

Pathway: glycerophospholipid metabolism (membrane lipid metabolism) in Ferrimonas aestuarii.
